Organism: Oryza sativa Kitaake
Source: MapMan bin assignment (PLAZA 5.0)

Genes assigned to this bin (3):
- OsKitaake08g137600
- OsKitaake09g057200
- OsKitaake10g092600

MapMan bin: Cell wall organisation > pectin > modification and degradation > polygalacturonase activities > non-catalytic polygalacturonase regulator
Identifier: 21.3.5.1.4
Parent bin: Cell wall organisation > pectin > modification and degradation > polygalacturonase activities
